One subsystem of Mitsuaria_sp__H24L5A_SEED_model (LuisSoares/MMinte), a genome-scale metabolic model of Mitsuaria sp. H24L5A: 4 reactions and 2 genes.
The model file names no subsystems; reactions are grouped by the subsystem or pathway that their identifiers have in BiGG, VMH, KEGG or MetaCyc, so a group may be only a fragment of its pathway.

reaction | equation | compartment | EC | gene rule | PMID
Palmitoyl-CoA:retinol O-acyltransferase | Palmitoyl-CoA + Retinol <-> CoA + Retinol palmitate | cytosol_0 | 2.3.1.76 | fig|557855.3.peg.4453 | -
Acyl-CoA:retinol O-acyltransferase | Retinol + Acyl-CoA <-> CoA + H+ + Retinyl ester | cytosol_0 | 2.3.1.76 | fig|557855.3.peg.4453 | -
Retinol:NAD+ oxidoreductase | NAD + Retinol <-> NADH + H+ + Retinal | cytosol_0 | 1.1.1.1, 1.1.1.105 | fig|557855.3.peg.2088 | -
Palmitoyl-CoA:retinol O-acyltransferase | Palmitoyl-CoA + 11-cis-Retinol <-> CoA + 11-cis-Retinyl palmitate | cytosol_0 | 2.3.1.76 | fig|557855.3.peg.4453 | -

Subsystem: Retinol metabolism